Transport, Outer Membrane in Lactobacillus concavus DSM 17758
Subsystem of EMBL GEMs Lactobacillus concavus DSM 17758, a genome-scale metabolic model of Lactobacillus concavus DSM 17758. It holds 6 reactions and 1 gene.
The model file names no subsystems; reactions are grouped by the subsystem or pathway that their identifiers have in BiGG, VMH, KEGG or MetaCyc, so a group may be only a fragment of its pathway.

1. 2-oxobutanoate transport via diffusion (extracellular to periplasm)
   2-Oxobutanoate [extracellular space] <-> 2-Oxobutanoate [periplasm]

2. Adenosine transport via diffusion (extracellular to periplasm)
   Adenosine [extracellular space] <-> Adenosine [periplasm]

3. Fe-enterobactin transport via ton system (extracellular)
   Fe-enterobactin [extracellular space] + H+ [periplasm] -> H+ [cytosol] + Fe-enterobactin [periplasm]

4. 4-hydroxyphenylacetate transport via diffusion (extracellular to periplasm)
   4-Hydroxyphenylacetate [extracellular space] <-> 4-Hydroxyphenylacetate [periplasm]
   Genes: WP_057823705.1

5. Salmochelin S4 Fe III transport via ton system extracellular
   H+ [periplasm] + Salmochelin-S4-Fe-III [extracellular space] -> H+ [cytosol] + Salmochelin-S4-Fe-III [periplasm]

6. Uridine transport via diffusion (extracellular to periplasm)
   Uridine [extracellular space] <-> Uridine [periplasm]